Clusters of the STRING functional association network
Organism: Streptomyces hygroscopicus subsp. hygroscopicus

D-gluconate metabolic process, and Shikimate kinase: GCA_001553435_00020, SHXM_05502, SHXM_08375, SHXM_04894, SHXM_01208
AMP-binding, conserved site: SHXM_04171, SHXM_03678, SHXM_04785, SHXM_02796, SHXM_08912, SHXM_03200, SHXM_04328, GCA_001553435_07564, SHXM_08551, SHXM_09621
Mixed, incl. D-isomer specific 2-hydroxyacid dehydrogenase, catalytic domain, and Carbohydrate kinase, FGGY: SHXM_08148, SHXM_08149, SHXM_08150, SHXM_08151, SHXM_08152
Mixed, incl. SIS domain, and Amino sugar metabolic process: SHXM_06765, glmM, SHXM_06125, GCA_001553435_01133, glmS, acpS, glmU, GCA_001553435_01956, GCA_001553435_01957, GCA_001553435_01959, GCA_001553435_01960, GCA_001553435_02364, GCA_001553435_02369, SHXM_05072, murQ, SHXM_05060, SHXM_05059, SHXM_05058, GCA_001553435_04298, GCA_001553435_04299, GCA_001553435_04300, GCA_001553435_04301, GCA_001553435_04779, SHXM_08378, SHXM_08380, glmS-2, GCA_001553435_06513, GCA_001553435_06514, anmK
Mixed, incl. SIS domain, and Amino sugar metabolic process: SHXM_06765, glmM, SHXM_06125, GCA_001553435_01133, glmS, acpS, glmU, GCA_001553435_01956, GCA_001553435_02364, GCA_001553435_02369, SHXM_05072, GCA_001553435_04298, GCA_001553435_04299, GCA_001553435_04300, GCA_001553435_04301, GCA_001553435_04779, SHXM_08378, SHXM_08380, glmS-2
AMP-binding, conserved site: SHXM_04171, SHXM_02796, SHXM_04328, GCA_001553435_07564, SHXM_08551
SIS domain, and Amino sugar metabolic process: SHXM_06765, glmM, glmU, GCA_001553435_01956, GCA_001553435_02364, GCA_001553435_02369, SHXM_05072, GCA_001553435_04298, GCA_001553435_04299, GCA_001553435_04300, GCA_001553435_04301, glmS-2
L-glutamine aminotransferase activity, and N-acetylglucosamine metabolic process: SHXM_06765, glmM, glmU, GCA_001553435_01956, GCA_001553435_02364, SHXM_05072, glmS-2
Mixed, incl. Peptidoglycan turnover, and Helix-turn-helix domain, rpiR family: GCA_001553435_01957, GCA_001553435_01959, GCA_001553435_01960, murQ, SHXM_05060, SHXM_05059, SHXM_05058, GCA_001553435_06513, GCA_001553435_06514, anmK
Peptidoglycan turnover, and RpiR-like, SIS domain: murQ, SHXM_05060, SHXM_05059, SHXM_05058, anmK
Mixed, incl. Inositol metabolic process, and Xylose isomerase-like TIM barrel: SHXM_01525, SHXM_01526, SHXM_01527, GCA_001553435_01723, SHXM_07662, SHXM_07661, SHXM_07660, SHXM_07659, GCA_001553435_02593, GCA_001553435_02594, GCA_001553435_02595, GCA_001553435_02596, GCA_001553435_02597, SHXM_04159, SHXM_07068, SHXM_02762, SHXM_02763, SHXM_02764, SHXM_02765, GCA_001553435_05994, SHXM_02767, GCA_001553435_05996, SHXM_02769, SHXM_02770, SHXM_02771, SHXM_02772, SHXM_02773, SHXM_02777, GCA_001553435_06038, GCA_001553435_06039, SHXM_04353, SHXM_04354, SHXM_04355, SHXM_04356, SHXM_04360, iolG, GCA_001553435_06578, GCA_001553435_06579, SHXM_01082, GCA_001553435_06581, GCA_001553435_06582, SHXM_00887
Mixed, incl. Inositol metabolic process, and Xylose isomerase-like TIM barrel: SHXM_01525, SHXM_01526, SHXM_01527, GCA_001553435_01723, SHXM_07662, SHXM_07661, SHXM_07660, SHXM_07659, GCA_001553435_02593, GCA_001553435_02594, GCA_001553435_02595, GCA_001553435_02596, GCA_001553435_02597, SHXM_04159, SHXM_07068, SHXM_02762, SHXM_02763, SHXM_02764, SHXM_02765, GCA_001553435_05994, SHXM_02767, GCA_001553435_05996, SHXM_02769, SHXM_02770, SHXM_02771, SHXM_02772, SHXM_02773, SHXM_02777, SHXM_04353, SHXM_04354, SHXM_04355, SHXM_04356, SHXM_04360, iolG, SHXM_00887
Inositol catabolic process, and Xylose isomerase-like TIM barrel: GCA_001553435_01723, SHXM_07662, SHXM_07661, SHXM_07660, SHXM_07659, GCA_001553435_02593, GCA_001553435_02594, GCA_001553435_02595, GCA_001553435_02596, GCA_001553435_02597, SHXM_04159, SHXM_02772, SHXM_02773, SHXM_04353, SHXM_04354, SHXM_04355, SHXM_04356, SHXM_04360, iolG, SHXM_00887
Inositol phosphate metabolism, and Fructose-bisphosphate aldolase activity: SHXM_07662, SHXM_07661, SHXM_07660, SHXM_07659, SHXM_04353, SHXM_04354, SHXM_04355, SHXM_04356, SHXM_04360, iolG
Mixed, incl. Inositol 2-dehydrogenase activity, and Hydrolase activity, acting on acid carbon-carbon bonds: SHXM_04353, SHXM_04354, SHXM_04356, SHXM_04360, iolG
Homoserine dehydrogenase, NAD binding domain, and Xylose isomerase-like TIM barrel: GCA_001553435_02593, GCA_001553435_02594, GCA_001553435_02595, GCA_001553435_02596, GCA_001553435_02597
Mixed, incl. ThuA-like domain, and Xylose isomerase-like, TIM barrel domain: SHXM_01525, SHXM_01526, SHXM_01527, SHXM_07068, SHXM_02762, SHXM_02763, SHXM_02764, SHXM_02765, GCA_001553435_05994, SHXM_02767, GCA_001553435_05996, SHXM_02769, SHXM_02770, SHXM_02771, SHXM_02777
Mixed, incl. Xylose isomerase-like, TIM barrel domain, and ThuA-like domain: SHXM_02762, SHXM_02763, SHXM_02764, SHXM_02765, GCA_001553435_05994, SHXM_02767, GCA_001553435_05996, SHXM_02769, SHXM_02770, SHXM_02771
Mixed, incl. TatD related DNase, and AP endonuclease 2, zinc binding site: SHXM_02763, SHXM_02764, SHXM_02765, GCA_001553435_05994, SHXM_02767
Mixed, incl. Endomembrane system, and IclR helix-turn-helix domain: GCA_001553435_06578, GCA_001553435_06579, SHXM_01082, GCA_001553435_06581, GCA_001553435_06582
Mixed, incl. Branched-chain amino acid transport system / permease component, and Pentose transmembrane transport: SHXM_02219, GCA_001553435_00531, SHXM_02220, SHXM_02221, rbsA, SHXM_06457, GCA_001553435_04306, GCA_001553435_04307, GCA_001553435_04308, GCA_001553435_04309, GCA_001553435_04310, GCA_001553435_04311, GCA_001553435_04313, GCA_001553435_04314, SHXM_09532, SHXM_09534, SHXM_09535, SHXM_09536, SHXM_09537, SHXM_09538, SHXM_09539, SHXM_09540, SHXM_09541, SHXM_03991, SHXM_03990, SHXM_03989, SHXM_03988, SHXM_03987, GCA_001553435_05041, GCA_001553435_05343, GCA_001553435_05344, GCA_001553435_05345, GCA_001553435_05346, SHXM_02774, SHXM_02775, SHXM_02776, recD2, SHXM_04369, rbsA-2, SHXM_04371, rbsK, rbsD, SHXM_07476, SHXM_07477, SHXM_07478
Mixed, incl. Pentose transmembrane transport, and Branched-chain amino acid transport system / permease component: SHXM_02219, GCA_001553435_00531, SHXM_02220, SHXM_02221, rbsA, SHXM_06457, GCA_001553435_04306, GCA_001553435_04307, GCA_001553435_04308, GCA_001553435_04309, GCA_001553435_04310, GCA_001553435_04311, GCA_001553435_04313, GCA_001553435_04314, SHXM_03991, SHXM_03990, SHXM_03989, SHXM_03988, SHXM_03987, GCA_001553435_05041, GCA_001553435_05343, GCA_001553435_05344, GCA_001553435_05345, GCA_001553435_05346, SHXM_02774, SHXM_02775, SHXM_02776, recD2, SHXM_04369, rbsA-2, SHXM_04371, rbsK, rbsD, SHXM_07476, SHXM_07477, SHXM_07478
Mixed, incl. Pentose transmembrane transport, and Branched-chain amino acid transport system / permease component: SHXM_02219, GCA_001553435_00531, SHXM_02220, SHXM_02221, rbsA, SHXM_06457, SHXM_03991, SHXM_03990, SHXM_03989, SHXM_03988, SHXM_03987, GCA_001553435_05041, GCA_001553435_05343, GCA_001553435_05344, GCA_001553435_05345, GCA_001553435_05346, SHXM_02774, SHXM_02775, SHXM_02776, recD2, SHXM_04369, rbsA-2, SHXM_04371, rbsK, rbsD, SHXM_07476, SHXM_07477, SHXM_07478
Periplasmic binding protein domain, and Branched-chain amino acid transport system / permease component: SHXM_02219, GCA_001553435_00531, SHXM_02220, SHXM_02221, rbsA, SHXM_06457, GCA_001553435_05343, GCA_001553435_05344, GCA_001553435_05345, GCA_001553435_05346, SHXM_02774, SHXM_02775, SHXM_02776, rbsA-2, SHXM_04371, SHXM_07476, SHXM_07477, SHXM_07478
Periplasmic binding protein domain, and D-ribose transmembrane transport: SHXM_06457, GCA_001553435_05343, GCA_001553435_05344, GCA_001553435_05345, GCA_001553435_05346, SHXM_02774, SHXM_02775, SHXM_02776, rbsA-2, SHXM_04371, SHXM_07476, SHXM_07477, SHXM_07478
Branched-chain amino acid transport system / permease component, and Pentose transmembrane transport: GCA_001553435_05343, GCA_001553435_05344, GCA_001553435_05345, GCA_001553435_05346, SHXM_07476, SHXM_07477, SHXM_07478
Periplasmic binding protein, and D-ribose transmembrane transport: SHXM_06457, SHXM_02774, SHXM_02775, SHXM_02776, rbsA-2, SHXM_04371
Mixed, incl. Protein of unknown function DUF3099, and Cyclophilin type peptidyl-prolyl cis-trans isomerase/CLD: SHXM_05514, SHXM_09474, SHXM_04268, SHXM_05872, GCA_001553435_07514
ABC transporter, permease, and D-ribose transmembrane transport: SHXM_02219, GCA_001553435_00531, SHXM_02220, SHXM_02221, rbsA
Pentose transmembrane transport, and ABC transporter, permease: SHXM_03991, SHXM_03990, SHXM_03989, SHXM_03988, SHXM_03987
Mixed, incl. Putative sugar-binding domain, and Deoxyribose-phosphate aldolase activity: GCA_001553435_04306, GCA_001553435_04307, GCA_001553435_04308, GCA_001553435_04311, GCA_001553435_04313
Mixed, incl. Thiaminase activity, and Ribokinase/fructokinase: SHXM_09532, SHXM_09534, SHXM_09535, SHXM_09536, SHXM_09537, SHXM_09538, SHXM_09539, SHXM_09540
Periplasmic binding protein-like domain: SHXM_01376, SHXM_02186, SHXM_08247, SHXM_09202, GCA_001553435_01760, SHXM_03766, GCA_001553435_02421, SHXM_00931, SHXM_03504, GCA_001553435_04261, GCA_001553435_05341, SHXM_08466, GCA_001553435_05725, SHXM_00346, SHXM_07213, SHXM_04455, SHXM_03771, GCA_001553435_08146
Periplasmic binding protein-like domain: SHXM_02186, SHXM_08247, SHXM_09202, GCA_001553435_01760, SHXM_00931, GCA_001553435_05341, SHXM_08466, GCA_001553435_05725, SHXM_00346, SHXM_07213, SHXM_03771, GCA_001553435_08146
Periplasmic binding protein-like domain: SHXM_02186, SHXM_09202, GCA_001553435_01760, SHXM_00931, GCA_001553435_05341, GCA_001553435_05725, SHXM_07213
Mixed, incl. The UbiC transcription regulator-associated (UTRA) domain is a conserved ligand-binding domain that has a similar fold to PUBMED:12757941. It is believed to modulate activity of bacterial transcription factors in response to binding small molecules., and UTRA domain: SHXM_01688, SHXM_09125, SHXM_06760, GCA_001553435_01746, GCA_001553435_01747, GCA_001553435_02360, GCA_001553435_02481, GCA_001553435_02482, GCA_001553435_02483, GCA_001553435_02484, SHXM_01177, GCA_001553435_04297, SHXM_00630, GCA_001553435_05104, SHXM_00168, SHXM_08957, SHXM_08958, SHXM_08959, SHXM_08960, GCA_001553435_06255, SHXM_03228, GCA_001553435_07477
The UbiC transcription regulator-associated (UTRA) domain is a conserved ligand-binding domain that has a similar fold to PUBMED:12757941. It is believed to modulate activity of bacterial transcription factors in response to binding small molecules., and UTRA domain: SHXM_01688, SHXM_09125, SHXM_06760, GCA_001553435_01746, GCA_001553435_01747, GCA_001553435_02360, SHXM_01177, GCA_001553435_04297, SHXM_00630, GCA_001553435_05104, SHXM_00168, SHXM_08957, SHXM_08958, SHXM_08959, SHXM_08960, GCA_001553435_06255, SHXM_03228
The UbiC transcription regulator-associated (UTRA) domain is a conserved ligand-binding domain that has a similar fold to PUBMED:12757941. It is believed to modulate activity of bacterial transcription factors in response to binding small molecules.: SHXM_01688, SHXM_09125, SHXM_06760, GCA_001553435_01746, GCA_001553435_01747, GCA_001553435_02360, SHXM_01177, GCA_001553435_04297, SHXM_00168, GCA_001553435_06255, SHXM_03228
Carboxyl transferase domain, and Biotin-binding site: GCA_001553435_00013, SHXM_07097, SHXM_04827, SHXM_04424, SHXM_04425, SHXM_04426, SHXM_04427, SHXM_04833
The UbiC transcription regulator-associated (UTRA) domain is a conserved ligand-binding domain that has a similar fold to PUBMED:12757941. It is believed to modulate activity of bacterial transcription factors in response to binding small molecules.: SHXM_01688, GCA_001553435_02360, GCA_001553435_04297, SHXM_00168, GCA_001553435_06255, SHXM_03228
